Organism: Chryseomicrobium excrementi. Proteins placed by automatic annotation (unreviewed entries).

Sub-pathway: chorismate from D-erythrose 4-phosphate and phosphoenolpyruvate
Step 3 of 7: 3-dehydroquinate dehydratase (EC 4.2.1.10). Genes: aroD (CQS04_11445, A0A2M9EXA5)
  3-dehydroquinate = 3-dehydroshikimate + H2O [RHEA:21096]
Step 4 of 7: shikimate dehydrogenase (NADP(+)) (EC 1.1.1.25). Genes: aroE (CQS04_01210, A0A2M9F241)
  shikimate + NADP(+) = 3-dehydroshikimate + NADPH + H(+) [RHEA:17737]
Step 5 of 7: shikimate kinase (EC 2.7.1.71). Genes: aroK (CQS04_01585, A0A2M9F2B0)
  shikimate + ATP = 3-phosphoshikimate + ADP + H(+) [RHEA:13121]
Step 6 of 7: 3-phosphoshikimate 1-carboxyvinyltransferase (EC 2.5.1.19). Genes: aroA (CQS04_02490, A0A2M9F2T8)
  3-phosphoshikimate + phosphoenolpyruvate = 5-O-(1-carboxyvinyl)-3-phosphoshikimate + phosphate [RHEA:21256]
Step 7 of 7: chorismate synthase (EC 4.2.3.5). Genes: aroC (CQS04_02515, A0A2M9F2T4)
  5-O-(1-carboxyvinyl)-3-phosphoshikimate = chorismate + phosphate [RHEA:21020]

Pathway: chorismate biosynthesis (metabolic intermediate biosynthesis) in Chryseomicrobium excrementi.
